Organism: Daucus carota
Source: PlantRegMap (part 1 of 2)
Method: promoter scan with the factor's binding motif, no further support

Genes with the motif in their promoter (3084):
DCAR_026374, DCAR_024471, DCAR_026443, DCAR_026427, DCAR_013789, DCAR_011891, DCAR_030039, DCAR_023329, DCAR_024549, DCAR_027779, DCAR_027604, DCAR_012021, DCAR_028381, DCAR_022939, DCAR_015664, DCAR_001559, DCAR_024046, DCAR_031128, DCAR_016878, DCAR_014785, DCAR_008902, DCAR_021818, DCAR_010886, DCAR_014917, DCAR_032136,
DCAR_005302, DCAR_017729, DCAR_009204, DCAR_027260, DCAR_032179, DCAR_009005, DCAR_021358, DCAR_004710, DCAR_010657, DCAR_006647, DCAR_028087, DCAR_027474, DCAR_006138, DCAR_024659, DCAR_004007, DCAR_024758, DCAR_010502, DCAR_012999, DCAR_020726, DCAR_012360, DCAR_003175, DCAR_014322, DCAR_026553, DCAR_019423, DCAR_003148,
DCAR_011978, DCAR_027778, DCAR_001677, DCAR_026009, DCAR_005426, DCAR_024949, DCAR_007391, DCAR_015727, DCAR_015049, DCAR_016084, DCAR_011153, DCAR_001041, DCAR_015110, DCAR_020198, DCAR_014999, DCAR_026412, DCAR_018316, DCAR_013859, DCAR_027560, DCAR_009602, DCAR_024465, DCAR_009304, DCAR_002688, DCAR_026804, DCAR_001449,
DCAR_021589, DCAR_019526, DCAR_015909, DCAR_015197, DCAR_026595, DCAR_004525, DCAR_023071, DCAR_026625, DCAR_005077, DCAR_023485, DCAR_023999, DCAR_023890, DCAR_023615, DCAR_009955, DCAR_025504, DCAR_029538, DCAR_005411, DCAR_012721, DCAR_009873, DCAR_008785, DCAR_010827, DCAR_013856, DCAR_006024, DCAR_014432, DCAR_031580,
DCAR_019405, DCAR_009556, DCAR_008768, DCAR_030128, DCAR_024742, DCAR_022170, DCAR_002593, DCAR_017799, DCAR_009942, DCAR_007320, DCAR_000288, DCAR_020922, DCAR_025006, DCAR_018336, DCAR_022704, DCAR_005848, DCAR_013157, DCAR_015045, DCAR_007386, DCAR_021355, DCAR_008878, DCAR_024317, DCAR_006547, DCAR_019753, DCAR_010006,
DCAR_018544, DCAR_013937, DCAR_012935, DCAR_022209, DCAR_006145, DCAR_004881, DCAR_008557, DCAR_025718, DCAR_008817, DCAR_021138, DCAR_012934, DCAR_012918, DCAR_021536, DCAR_024070, DCAR_024639, DCAR_026380, DCAR_010578, DCAR_000781, DCAR_010953, DCAR_011326, DCAR_004749, DCAR_002476, DCAR_001498, DCAR_008406, DCAR_015674,
DCAR_014056, DCAR_015996, DCAR_022138, DCAR_029965, DCAR_000782, DCAR_025506, DCAR_016157, DCAR_024432, DCAR_021994, DCAR_008312, DCAR_026620, DCAR_016651, DCAR_001125, DCAR_030236, DCAR_016283, DCAR_025560, DCAR_025673, DCAR_028432, DCAR_014006, DCAR_025639, DCAR_013894, DCAR_030500, DCAR_011806, DCAR_001824, DCAR_018874,
DCAR_015750, DCAR_028896, DCAR_016768, DCAR_007648, DCAR_018380, DCAR_031005, DCAR_003528, DCAR_030063, DCAR_028228, DCAR_003631, DCAR_002984, DCAR_031798, DCAR_007654, DCAR_003472, DCAR_021540, DCAR_020931, DCAR_031351, DCAR_026760, DCAR_018637, DCAR_005366, DCAR_003929, DCAR_028689, DCAR_020701, DCAR_019787, DCAR_003849,
DCAR_018449, DCAR_016705, DCAR_011963, DCAR_008024, DCAR_017845, DCAR_014612, DCAR_004232, DCAR_014117, DCAR_011646, DCAR_019385, DCAR_020276, DCAR_029748, DCAR_016523, DCAR_024065, DCAR_014493, DCAR_024827, DCAR_007513, DCAR_022718, DCAR_020335, DCAR_005709, DCAR_002737, DCAR_018750, DCAR_026417, DCAR_004844, DCAR_002396,
DCAR_026026, DCAR_028148, DCAR_021677, DCAR_017003, DCAR_014500, DCAR_001368, DCAR_014371, DCAR_024874, DCAR_013050, DCAR_011763, DCAR_003628, DCAR_014964, DCAR_026964, DCAR_017915, DCAR_003836, DCAR_006447, DCAR_003144, DCAR_026657, DCAR_031879, DCAR_027895, DCAR_025770, DCAR_005597, DCAR_031698, DCAR_028997, DCAR_013523,
DCAR_026257, DCAR_011043, DCAR_002016, DCAR_006847, DCAR_014715, DCAR_013638, DCAR_024629, DCAR_007623, DCAR_022609, DCAR_006073, DCAR_009737, DCAR_013945, DCAR_030205, DCAR_024602, DCAR_029542, DCAR_006869, DCAR_032096, DCAR_015669, DCAR_009292, DCAR_001481, DCAR_031161, DCAR_015479, DCAR_013206, DCAR_029037, DCAR_001912,
DCAR_003306, DCAR_008259, DCAR_008886, DCAR_000727, DCAR_020714, DCAR_019048, DCAR_026872, DCAR_017272, DCAR_012566, DCAR_001434, DCAR_030484, DCAR_001486, DCAR_028903, DCAR_014012, DCAR_019765, DCAR_000640, DCAR_006290, DCAR_004435, DCAR_005013, DCAR_023938, DCAR_020877, DCAR_027327, DCAR_011593, DCAR_025759, DCAR_002457,
DCAR_019435, DCAR_026375, DCAR_032434, DCAR_032279, DCAR_003740, DCAR_022654, DCAR_028695, DCAR_032224, DCAR_005223, DCAR_017880, DCAR_014380, DCAR_015108, DCAR_006807, DCAR_008758, DCAR_016887, DCAR_009468, DCAR_007259, DCAR_021784, DCAR_023943, DCAR_011870, DCAR_030457, DCAR_001794, DCAR_005799, DCAR_025710, DCAR_020356,
DCAR_031233, DCAR_016509, DCAR_020236, DCAR_008049, DCAR_003191, DCAR_026568, DCAR_024759, DCAR_018958, DCAR_021495, DCAR_013356, DCAR_012269, DCAR_017871, DCAR_027525, DCAR_006811, DCAR_031420, DCAR_003861, DCAR_007644, DCAR_003586, DCAR_017258, DCAR_021625, DCAR_014478, DCAR_006524, DCAR_003731, DCAR_021331, DCAR_023048,
DCAR_029433, DCAR_026727, DCAR_014910, DCAR_012822, DCAR_019902, DCAR_017806, DCAR_011081, DCAR_019314, DCAR_026824, DCAR_029537, DCAR_004745, DCAR_004738, DCAR_019011, DCAR_018118, DCAR_016689, DCAR_022341, DCAR_004726, DCAR_010107, DCAR_027803, DCAR_021239, DCAR_013912, DCAR_027762, DCAR_010895, DCAR_028928, DCAR_014586,
DCAR_016941, DCAR_028012, DCAR_007789, DCAR_000699, DCAR_003011, DCAR_010395, DCAR_006885, DCAR_024362, DCAR_023447, DCAR_028212, DCAR_027987, DCAR_015260, DCAR_007373, DCAR_015871, DCAR_008966, DCAR_030501, DCAR_006633, DCAR_029732, DCAR_030245, DCAR_006677, DCAR_030489, DCAR_008538, DCAR_020567, DCAR_027292, DCAR_001141,
DCAR_009224, DCAR_009557, DCAR_010427, DCAR_008754, DCAR_015208, DCAR_022920, DCAR_017947, DCAR_011194, DCAR_031993, DCAR_005769, DCAR_010679, DCAR_026429, DCAR_006066, DCAR_008351, DCAR_009913, DCAR_001871, DCAR_003690, DCAR_022586, DCAR_001354, DCAR_032319, DCAR_022816, DCAR_002844, DCAR_010765, DCAR_008575, DCAR_020393,
DCAR_007791, DCAR_006314, DCAR_027269, DCAR_031556, DCAR_006974, DCAR_024463, DCAR_009607, DCAR_021691, DCAR_026602, DCAR_015164, DCAR_018029, DCAR_003990, DCAR_026360, DCAR_006316, DCAR_000662, DCAR_019242, DCAR_011167, DCAR_021782, DCAR_031640, DCAR_004564, DCAR_031194, DCAR_032474, DCAR_006901, DCAR_026167, DCAR_015650,
DCAR_032133, DCAR_024653, DCAR_009146, DCAR_013706, DCAR_009328, DCAR_021995, DCAR_021261, DCAR_004911, DCAR_012832, DCAR_010545, DCAR_006062, DCAR_028375, DCAR_005850, DCAR_015816, DCAR_030187, DCAR_024672, DCAR_006427, DCAR_007590, DCAR_026737, DCAR_019605, DCAR_022115, DCAR_022695, DCAR_006220, DCAR_006591, DCAR_026041,
DCAR_021228, DCAR_001920, DCAR_018200, DCAR_025949, DCAR_019793, DCAR_010334, DCAR_031445, DCAR_004075, DCAR_000753, DCAR_012734, DCAR_003433, DCAR_000731, DCAR_016051, DCAR_019063, DCAR_030909, DCAR_017305, DCAR_031037, DCAR_013412, DCAR_028166, DCAR_009430, DCAR_023163, DCAR_028408, DCAR_025462, DCAR_031818, DCAR_012860,
DCAR_017309, DCAR_015957, DCAR_030201, DCAR_027487, DCAR_020719, DCAR_012391, DCAR_024154, DCAR_007093, DCAR_001021, DCAR_026748, DCAR_026633, DCAR_009790, DCAR_011953, DCAR_024404, DCAR_006640, DCAR_023305, DCAR_006793, DCAR_006395, DCAR_025873, DCAR_019842, DCAR_016973, DCAR_005915, DCAR_009655, DCAR_009258, DCAR_004547,
DCAR_015215, DCAR_030423, DCAR_030749, DCAR_031590, DCAR_004528, DCAR_018899, DCAR_012663, DCAR_001783, DCAR_013883, DCAR_015327, DCAR_002012, DCAR_007000, DCAR_024689, DCAR_013344, DCAR_014101, DCAR_028068, DCAR_014532, DCAR_001193, DCAR_010139, DCAR_024719, DCAR_004940, DCAR_008630, DCAR_026975, DCAR_020364, DCAR_002452,
DCAR_009301, DCAR_022252, DCAR_013545, DCAR_017984, DCAR_001479, DCAR_004794, DCAR_012862, DCAR_023579, DCAR_019036, DCAR_026095, DCAR_019848, DCAR_023575, DCAR_019757, DCAR_023708, DCAR_012957, DCAR_013048, DCAR_022222, DCAR_018370, DCAR_032186, DCAR_002647, DCAR_015917, DCAR_030121, DCAR_009196, DCAR_014290, DCAR_009553,
DCAR_011795, DCAR_023918, DCAR_029058, DCAR_018385, DCAR_017061, DCAR_013172, DCAR_025646, DCAR_008428, DCAR_026365, DCAR_025936, DCAR_014522, DCAR_012298, DCAR_009753, DCAR_002434, DCAR_014323, DCAR_009656, DCAR_026736, DCAR_010346, DCAR_012006, DCAR_030894, DCAR_024510, DCAR_027859, DCAR_023908, DCAR_001132, DCAR_023110,
DCAR_008564, DCAR_017068, DCAR_008866, DCAR_032397, DCAR_004989, DCAR_021592, DCAR_030975, DCAR_002983, DCAR_005161, DCAR_020990, DCAR_002539, DCAR_015107, DCAR_001475, DCAR_013604, DCAR_005808, DCAR_025348, DCAR_020715, DCAR_023883, DCAR_018038, DCAR_018625, DCAR_005776, DCAR_004958, DCAR_019806, DCAR_016124, DCAR_021164,
DCAR_017711, DCAR_017510, DCAR_007057, DCAR_010665, DCAR_030798, DCAR_026209, DCAR_007048, DCAR_014414, DCAR_028794, DCAR_015180, DCAR_011793, DCAR_016731, DCAR_029784, DCAR_012556, DCAR_023384, DCAR_025145, DCAR_020535, DCAR_023693, DCAR_021990, DCAR_017706, DCAR_027469, DCAR_002668, DCAR_012515, DCAR_023628, DCAR_020171,
DCAR_027376, DCAR_005728, DCAR_009529, DCAR_004808, DCAR_025112, DCAR_009784, DCAR_027774, DCAR_009789, DCAR_007839, DCAR_032146, DCAR_007354, DCAR_015323, DCAR_014905, DCAR_023863, DCAR_016993, DCAR_024150, DCAR_010582, DCAR_022944, DCAR_007283, DCAR_014726, DCAR_028025, DCAR_025874, DCAR_000747, DCAR_023192, DCAR_014668,
DCAR_028203, DCAR_002274, DCAR_013697, DCAR_012711, DCAR_018223, DCAR_002693, DCAR_018825, DCAR_027184, DCAR_031875, DCAR_018166, DCAR_020640, DCAR_013235, DCAR_007903, DCAR_013850, DCAR_014835, DCAR_006056, DCAR_008918, DCAR_002866, DCAR_001395, DCAR_023269, DCAR_017839, DCAR_006460, DCAR_022584, DCAR_018071, DCAR_010660,
DCAR_005332, DCAR_023314, DCAR_016654, DCAR_029743, DCAR_030065, DCAR_000480, DCAR_000243, DCAR_003499, DCAR_028361, DCAR_005966, DCAR_022583, DCAR_009429, DCAR_005120, DCAR_018635, DCAR_013440, DCAR_021094, DCAR_005643, DCAR_026336, DCAR_030488, DCAR_021530, DCAR_000843, DCAR_025614, DCAR_029596, DCAR_011995, DCAR_019892,
DCAR_008652, DCAR_007758, DCAR_003591, DCAR_008516, DCAR_024126, DCAR_016499, DCAR_026059, DCAR_003448, DCAR_013704, DCAR_021626, DCAR_012398, DCAR_020106, DCAR_017147, DCAR_030367, DCAR_022198, DCAR_007257, DCAR_022703, DCAR_011234, DCAR_012759, DCAR_032085, DCAR_010085, DCAR_011818, DCAR_025261, DCAR_019717, DCAR_016113,
DCAR_005258, DCAR_023528, DCAR_011898, DCAR_006027, DCAR_018952, DCAR_008415, DCAR_002000, DCAR_002158, DCAR_007103, DCAR_022794, DCAR_012943, DCAR_024823, DCAR_021506, DCAR_011744, DCAR_030239, DCAR_022493, DCAR_032129, DCAR_025074, DCAR_024856, DCAR_021949, DCAR_019087, DCAR_020496, DCAR_025218, DCAR_012050, DCAR_024605,
DCAR_002736, DCAR_019707, DCAR_007035, DCAR_008020, DCAR_016649, DCAR_024771, DCAR_017983, DCAR_027434, DCAR_001233, DCAR_021762, DCAR_007741, DCAR_005257, DCAR_020437, DCAR_009179, DCAR_021904, DCAR_004206, DCAR_017259, DCAR_023872, DCAR_017026, DCAR_009107, DCAR_031578, DCAR_023556, DCAR_005095, DCAR_007126, DCAR_017810,
DCAR_029016, DCAR_030617, DCAR_032060, DCAR_013168, DCAR_010893, DCAR_009876, DCAR_026405, DCAR_007818, DCAR_004255, DCAR_013476, DCAR_013194, DCAR_013763, DCAR_004427, DCAR_008957, DCAR_030697, DCAR_020976, DCAR_019323, DCAR_029415, DCAR_020929, DCAR_016855, DCAR_009773, DCAR_016793, DCAR_023275, DCAR_012798, DCAR_029004,
DCAR_024991, DCAR_025540, DCAR_015870, DCAR_029075, DCAR_011437, DCAR_006446, DCAR_017974, DCAR_022215, DCAR_009975, DCAR_012357, DCAR_009415, DCAR_004121, DCAR_029619, DCAR_002536, DCAR_008624, DCAR_022738, DCAR_027874, DCAR_006884, DCAR_008903, DCAR_027968, DCAR_000512, DCAR_017345, DCAR_011868, DCAR_007169, DCAR_025858,
DCAR_000673, DCAR_014416, DCAR_000997, DCAR_007435, DCAR_013451, DCAR_008392, DCAR_021139, DCAR_006010, DCAR_003846, DCAR_026883, DCAR_025075, DCAR_020708, DCAR_006169, DCAR_027927, DCAR_030972, DCAR_029424, DCAR_019856, DCAR_005998, DCAR_021193, DCAR_007608, DCAR_022652, DCAR_026442, DCAR_012818, DCAR_022766, DCAR_013895,
DCAR_030820, DCAR_012257, DCAR_025694, DCAR_023381, DCAR_013177, DCAR_002118, DCAR_010027, DCAR_029033, DCAR_017558, DCAR_024663, DCAR_013724, DCAR_012650, DCAR_025661, DCAR_001745, DCAR_027454, DCAR_021434, DCAR_019159, DCAR_022242, DCAR_013144, DCAR_026447, DCAR_021208, DCAR_009287, DCAR_001413, DCAR_003274, DCAR_015775,
DCAR_022563, DCAR_007119, DCAR_012765, DCAR_021245, DCAR_010771, DCAR_032090, DCAR_030415, DCAR_031680, DCAR_027295, DCAR_001359, DCAR_029481, DCAR_025213, DCAR_006178, DCAR_028618, DCAR_017144, DCAR_024880, DCAR_021963, DCAR_008898, DCAR_003195, DCAR_004273, DCAR_027080, DCAR_007413, DCAR_021683, DCAR_011613, DCAR_004800,
DCAR_010082, DCAR_027457, DCAR_027405, DCAR_011790, DCAR_004245, DCAR_026477, DCAR_007733, DCAR_000720, DCAR_002303, DCAR_019154, DCAR_026456, DCAR_007372, DCAR_003008, DCAR_032117, DCAR_001520, DCAR_007883, DCAR_009658, DCAR_023621, DCAR_020857, DCAR_010462, DCAR_023660, DCAR_028602, DCAR_006875, DCAR_014077, DCAR_025013,
DCAR_011044, DCAR_030904, DCAR_011007, DCAR_011173, DCAR_025906, DCAR_027798, DCAR_028015, DCAR_007488, DCAR_023408, DCAR_009675, DCAR_009057, DCAR_029291, DCAR_020940, DCAR_018294, DCAR_021074, DCAR_032145, DCAR_011303, DCAR_004225, DCAR_008502, DCAR_010985, DCAR_018800, DCAR_029050, DCAR_017709, DCAR_019992, DCAR_011261,
DCAR_021662, DCAR_027165, DCAR_007621, DCAR_002789, DCAR_009884, DCAR_013143, DCAR_021729, DCAR_018920, DCAR_000312, DCAR_003477, DCAR_003396, DCAR_021135, DCAR_020902, DCAR_006530, DCAR_029469, DCAR_003647, DCAR_002594, DCAR_026750, DCAR_000947, DCAR_008129, DCAR_011612, DCAR_006297, DCAR_003547, DCAR_012746, DCAR_028704,
DCAR_007969, DCAR_023372, DCAR_021896, DCAR_022205, DCAR_002481, DCAR_026168, DCAR_016034, DCAR_016162, DCAR_010685, DCAR_024007, DCAR_009424, DCAR_006489, DCAR_004809, DCAR_018759, DCAR_023376, DCAR_023646, DCAR_025569, DCAR_016929, DCAR_025636, DCAR_023650, DCAR_028504, DCAR_013800, DCAR_009688, DCAR_019887, DCAR_031543,
DCAR_000944, DCAR_014858, DCAR_028873, DCAR_026275, DCAR_024152, DCAR_005500, DCAR_006215, DCAR_005391, DCAR_018574, DCAR_015125, DCAR_002445, DCAR_003262, DCAR_008213, DCAR_018603, DCAR_019740, DCAR_023653, DCAR_027428, DCAR_026988, DCAR_001166, DCAR_031153, DCAR_004316, DCAR_012089, DCAR_018873, DCAR_014533, DCAR_010863,
DCAR_027293, DCAR_000900, DCAR_018801, DCAR_011309, DCAR_025385, DCAR_032425, DCAR_027540, DCAR_009589, DCAR_002450, DCAR_027195, DCAR_014578, DCAR_001255, DCAR_009856, DCAR_011450, DCAR_009854, DCAR_027980, DCAR_010062, DCAR_000520, DCAR_031681, DCAR_031301, DCAR_023487, DCAR_007533, DCAR_022693, DCAR_005716, DCAR_023994,
DCAR_024286, DCAR_020058, DCAR_021641, DCAR_017203, DCAR_002041, DCAR_031154, DCAR_024421, DCAR_012926, DCAR_009238, DCAR_001828, DCAR_022972, DCAR_028288, DCAR_028927, DCAR_009384, DCAR_018628, DCAR_025037, DCAR_023870, DCAR_026083, DCAR_005503, DCAR_023912, DCAR_005902, DCAR_010301, DCAR_028788, DCAR_022739, DCAR_007399,
DCAR_015623, DCAR_026573, DCAR_012420, DCAR_028583, DCAR_020075, DCAR_014094, DCAR_032382, DCAR_003623, DCAR_026145, DCAR_027618, DCAR_032164, DCAR_003316, DCAR_004713, DCAR_006117, DCAR_029289, DCAR_016698, DCAR_014555, DCAR_011747, DCAR_017502, DCAR_009290, DCAR_013343, DCAR_018306, DCAR_012210, DCAR_026414, DCAR_006770,
DCAR_030713, DCAR_008506, DCAR_004032, DCAR_028167, DCAR_029613, DCAR_009014, DCAR_005477, DCAR_015403, DCAR_023053, DCAR_002557, DCAR_029733, DCAR_028701, DCAR_006150, DCAR_022798, DCAR_031665, DCAR_017247, DCAR_020002, DCAR_009943, DCAR_011511, DCAR_016935, DCAR_001311, DCAR_011821, DCAR_016082, DCAR_014895, DCAR_021900,
DCAR_014948, DCAR_020203, DCAR_006451, DCAR_030702, DCAR_003115, DCAR_028710, DCAR_008328, DCAR_023611, DCAR_007151, DCAR_011789, DCAR_007149, DCAR_017599, DCAR_005389, DCAR_013797, DCAR_026202, DCAR_007113, DCAR_007803, DCAR_014952, DCAR_028718, DCAR_021776, DCAR_026922, DCAR_019687, DCAR_008830, DCAR_019217, DCAR_006783,
DCAR_008563, DCAR_024545, DCAR_001360, DCAR_007520, DCAR_012529, DCAR_030960, DCAR_009664, DCAR_025532, DCAR_013196, DCAR_030057, DCAR_020741, DCAR_023316, DCAR_028657, DCAR_013046, DCAR_019076, DCAR_013439, DCAR_013738, DCAR_018914, DCAR_031184, DCAR_000458, DCAR_029259, DCAR_007311, DCAR_013049, DCAR_006997, DCAR_026725,
DCAR_013705, DCAR_024895, DCAR_002836, DCAR_025061, DCAR_012280, DCAR_022544, DCAR_005710, DCAR_009697, DCAR_012955, DCAR_013251, DCAR_026504, DCAR_008001, DCAR_010734, DCAR_012771, DCAR_008453, DCAR_005704, DCAR_006040, DCAR_008291, DCAR_027088, DCAR_025165, DCAR_014428, DCAR_026714, DCAR_031179, DCAR_029871, DCAR_031861,
DCAR_014130, DCAR_022003, DCAR_026909, DCAR_022561, DCAR_002847, DCAR_024278, DCAR_014375, DCAR_008321, DCAR_031519, DCAR_016535, DCAR_027896, DCAR_000815, DCAR_022675, DCAR_000592, DCAR_010013, DCAR_030786, DCAR_004005, DCAR_022565, DCAR_032192, DCAR_032062, DCAR_002855, DCAR_002817, DCAR_003449, DCAR_013373, DCAR_025413,
DCAR_027363, DCAR_022351, DCAR_013978, DCAR_007358, DCAR_010876, DCAR_027870, DCAR_006515, DCAR_017885, DCAR_006843, DCAR_003641, DCAR_009016, DCAR_030763, DCAR_003028, DCAR_016977, DCAR_019651, DCAR_008244, DCAR_013619, DCAR_009066, DCAR_017178, DCAR_015204, DCAR_000611, DCAR_028900, DCAR_012256, DCAR_010026, DCAR_003079,
DCAR_015549, DCAR_004588, DCAR_011051, DCAR_021956, DCAR_019811, DCAR_024434, DCAR_021258, DCAR_011478, DCAR_004296, DCAR_027563, DCAR_011564, DCAR_016751, DCAR_015673, DCAR_004381, DCAR_031597, DCAR_025234, DCAR_007868, DCAR_014736, DCAR_028898, DCAR_021745, DCAR_022622, DCAR_021687, DCAR_030547, DCAR_008023, DCAR_032211,
DCAR_025422, DCAR_025046, DCAR_001294, DCAR_006652, DCAR_027901, DCAR_005362, DCAR_022196, DCAR_022028, DCAR_008014, DCAR_010977, DCAR_028881, DCAR_015538, DCAR_020339, DCAR_020718, DCAR_029950, DCAR_032106, DCAR_008056, DCAR_012794, DCAR_013898, DCAR_006615, DCAR_024546, DCAR_003534, DCAR_011749, DCAR_003716, DCAR_006039,
DCAR_016656, DCAR_020406, DCAR_027025, DCAR_014176, DCAR_026770, DCAR_021121, DCAR_005154, DCAR_015337, DCAR_016740, DCAR_031451, DCAR_016664, DCAR_012366, DCAR_021535, DCAR_029142, DCAR_020979, DCAR_023292, DCAR_021908, DCAR_010115, DCAR_025902, DCAR_023307, DCAR_007016, DCAR_029500, DCAR_022628, DCAR_030211, DCAR_026480,
DCAR_031604, DCAR_008679, DCAR_004440, DCAR_010744, DCAR_008493, DCAR_001672, DCAR_000669, DCAR_029173, DCAR_013579, DCAR_029881, DCAR_007267, DCAR_025515, DCAR_010218, DCAR_032141, DCAR_005128, DCAR_020709, DCAR_019468, DCAR_019600, DCAR_003383, DCAR_024716, DCAR_000752, DCAR_010016, DCAR_012939, DCAR_000642, DCAR_007812,
DCAR_008292, DCAR_022446, DCAR_018164, DCAR_021051, DCAR_009283, DCAR_005580, DCAR_003728, DCAR_028367, DCAR_029157, DCAR_022529, DCAR_022504, DCAR_028662, DCAR_027366, DCAR_025030, DCAR_009891, DCAR_025535, DCAR_009412, DCAR_007095, DCAR_004679, DCAR_002875, DCAR_002709, DCAR_002037, DCAR_018136, DCAR_002728, DCAR_031182,
DCAR_022408, DCAR_005538, DCAR_023804, DCAR_030103, DCAR_004741, DCAR_019070, DCAR_022960, DCAR_013558, DCAR_000943, DCAR_001487, DCAR_020695, DCAR_028621, DCAR_013922, DCAR_017438, DCAR_008562, DCAR_018125, DCAR_021356, DCAR_016716, DCAR_005164, DCAR_013171, DCAR_027459, DCAR_026698, DCAR_013192, DCAR_018365, DCAR_030887,
DCAR_022682, DCAR_001643, DCAR_026038, DCAR_020643, DCAR_028911, DCAR_027898, DCAR_005397, DCAR_023150, DCAR_003892, DCAR_011668, DCAR_009343, DCAR_016524, DCAR_023495, DCAR_029025, DCAR_008663, DCAR_018987, DCAR_011720, DCAR_007440, DCAR_031200, DCAR_003406, DCAR_000656, DCAR_013450, DCAR_015087, DCAR_009569, DCAR_019568,
DCAR_010290, DCAR_011156, DCAR_019576, DCAR_020499, DCAR_014801, DCAR_002846, DCAR_010766, DCAR_008449, DCAR_011342, DCAR_030156, DCAR_013477, DCAR_008012, DCAR_010126, DCAR_022207, DCAR_012708, DCAR_010583, DCAR_003227, DCAR_015091, DCAR_021108, DCAR_005314, DCAR_023641, DCAR_022195, DCAR_013395, DCAR_021577, DCAR_013843,
DCAR_030006, DCAR_006916, DCAR_029692, DCAR_024844, DCAR_003361, DCAR_013065, DCAR_024640, DCAR_019756, DCAR_010829, DCAR_021433, DCAR_013394, DCAR_030217, DCAR_028865, DCAR_003476, DCAR_019923, DCAR_007421, DCAR_014979, DCAR_006959, DCAR_013737, DCAR_015248, DCAR_010486, DCAR_014665, DCAR_012666, DCAR_014898, DCAR_018926,
DCAR_026058, DCAR_010325, DCAR_003688, DCAR_022133, DCAR_003974, DCAR_006185, DCAR_022078, DCAR_024041, DCAR_019055, DCAR_010493, DCAR_011692, DCAR_028698, DCAR_004503, DCAR_000474, DCAR_019124, DCAR_017614, DCAR_015470, DCAR_015967, DCAR_025976, DCAR_021212, DCAR_006168, DCAR_030452, DCAR_022052, DCAR_007627, DCAR_023985,
DCAR_008566, DCAR_006456, DCAR_030534, DCAR_018792, DCAR_010095, DCAR_009830, DCAR_013618, DCAR_022917, DCAR_028840, DCAR_022092, DCAR_014289, DCAR_006909, DCAR_022578, DCAR_012922, DCAR_019662, DCAR_027054, DCAR_009548, DCAR_022530, DCAR_001543, DCAR_001599, DCAR_016964, DCAR_022555, DCAR_001926, DCAR_020165, DCAR_014074

Regulon: DCAR_027750 targets
